5-methoxycarbonylmethyl-2-thiouridine-tRNA biosynthesis in Copsychus sechellarum

Class: tRNA modification. Proteins placed by automatic annotation (unreviewed entries).

Other members. Genes: Elp2 (COPSEC_R05919, A0A851V9K8), Elp6 (COPSEC_R12846, A0A851VDH6), Urm1 (COPSEC_R06109, A0A851VK49), Elp4 (COPSEC_R02767, A0A851VRK0)
